D-glycero-D-manno-heptose 7-phosphate biosynthesis in Flavihumibacter petaseus NBRC 106054

Class: Carbohydrate biosynthesis. Proteins placed by automatic annotation (unreviewed entries).

Sub-pathway: D-glycero-alpha-D-manno-heptose 7-phosphate and D-glycero-beta-D-manno-heptose 7-phosphate from sedoheptulose 7-phosphate
Step 1 of 1: D-sedoheptulose-7-phosphate isomerase (EC 5.3.1.28). Genes: gmhA (FPE01S_05_00070, A0A0E9N7H8)
  2 D-sedoheptulose 7-phosphate = D-glycero-alpha-D-manno-heptose 7-phosphate + D-glycero-beta-D-manno-heptose 7-phosphate [RHEA:27489]
